Organism: Papio anubis. Proteins placed by automatic annotation (unreviewed entries).

Sub-pathway: isopentenyl diphosphate from (R)-mevalonate
Step 1 of 3: mevalonate kinase (EC 2.7.1.36). Genes: ENSPANG00000005926.3 (A0A2I3LG60)
  (R)-mevalonate + ATP = (R)-5-phosphomevalonate + ADP + H(+) [RHEA:17065]
Step 2 of 3: phosphomevalonate kinase (EC 2.7.4.2). Genes: ENSPANG00000041925.1 (A0A8I5NET5)
  (R)-5-phosphomevalonate + ATP = (R)-5-diphosphomevalonate + ADP [RHEA:16341]

Pathway: isopentenyl diphosphate biosynthesis via mevalonate pathway (isoprenoid biosynthesis) in Papio anubis.
